Organism: Mus musculus

Inferred computationally, by protein orthology, from the curated human pathway; names of forms and residue numbers follow that pathway's proteins.

Steps (the source gives no order):

Step 1. DBI, ACBD7 bind MCFA-CoA and LCFA-CoA
Inputs: MCFA-CoA, LCFA-CoA + DBI, (ACBD7)
Outputs: DBI,ACBD7:MCFA-CoA,LCFA-CoA
Takes place in: endoplasmic reticulum lumen
Where:
  MCFA-CoA, LCFA-CoA = any of LCFA-CoA, MCFA-CoA
  LCFA-CoA = long-chain fatty acyl-CoA(4-)
  MCFA-CoA = medium-chain fatty acyl-CoA(4-)
  DBI, (ACBD7) = any of DBI, ACBD7
  DBI,ACBD7:MCFA-CoA,LCFA-CoA = complex of MCFA-CoA, LCFA-CoA, DBI, (ACBD7)
PMID: 17953517, 24080521

Step 2. MCAT transfers Mal from Mal-CoA to NDUFAB1
Inputs: Malonyl-CoA [mitochondrial matrix] + phospho-Ndufab1 [mitochondrial inner membrane]
Outputs: phospho-Ndufab1 [mitochondrial inner membrane] + CoA [mitochondrial matrix]
Enzyme or catalyst: MCAT [mitochondrial matrix], [acyl-carrier-protein] S-malonyltransferase activity (EC 2.3.1.39)
Where:
  phospho-Ndufab1: with O-phosphopantetheine-L-serine at 112
  CoA = coenzyme A(4-)
PMID: 12882974

Step 3. ACOT2,9,THEM4,5 hydrolyse MCFA-CoA, LCFA-CoA
Inputs: H2O + MCFA-CoA, LCFA-CoA
Outputs: H+ + MCFA, LCFA + CoA
Takes place in: mitochondrial matrix
Enzyme or catalyst: ACOT2,9, THEM4,5 dimer, fatty acyl-CoA hydrolase activity (EC 3.1.2.20)
Where:
  MCFA, LCFA = any of LCFA, MCFA
  LCFA = long-chain fatty acid anion
  MCFA = medium-chain fatty acid anion
  ACOT2,9, THEM4,5 dimer = any of Homologues of ACOT2, ACOT9, THEM5 dimer, THEM4 dimer
  Homologues of ACOT2 = any of Acot1, Acot5, Acot3(1-483), ACOT2
  THEM5 dimer = complex of 2 THEM5
  THEM4 dimer = complex of 2 THEM4
PMID: 22586271, 22871024, 23700546, 16940157, 20470824, 22465940

Step 4. ACBD6 binds LCFA-CoA
Inputs: ACBD6 + LCFA-CoA
Outputs: ACBD6:LCFA-CoA
Takes place in: cytosol
Where:
  ACBD6:LCFA-CoA = complex of ACBD6, LCFA-CoA
PMID: 18268358, 26290611

Step 5. an acyl-CoA + acetyl-CoA => a 3-oxoacyl-CoA + CoA
Inputs: Ac-CoA + acyl-CoA
Outputs: CoA + 3OA-CoA
Takes place in: mitochondrial matrix
Enzyme or catalyst: ACAA2 tetramer, acetyl-CoA C-acyltransferase activity (EC 2.3.1.16)
Where:
  Ac-CoA = acetyl-CoA(4-)
  3OA-CoA = 3-oxo-fatty acyl-CoA(4-)
  ACAA2 tetramer = complex of 4 ACAA2
PMID: 4721607, 8241273

Step 6. ACSF2 ligates CoA-SH to MCFA
Inputs: ATP + CoA + MCFA
Outputs: AMP + PPi + MCFA-CoA
Takes place in: mitochondrial matrix
Enzyme or catalyst: ACSF2, long-chain fatty acid-CoA ligase activity (EC 6.2.1.3)
PMID: 17762044

Step 7. ACAD11 dehydrogenates BH-CoA
Inputs: FAD + BH-CoA
Outputs: DHB-CoA + FADH2
Takes place in: mitochondrial matrix
Enzyme or catalyst: ACAD11 [mitochondrial inner membrane], acyl-CoA dehydrogenase activity (EC 1.3.99.3)
Where:
  BH-CoA = docosanoyl-CoA(4-)
  DHB-CoA = 2,3-dehydrobehenoyl-CoA
PMID: 21237683

Step 8. ACAD10 dehydrogenates S-2MPDA-CoA
Inputs: FAD + S-2MPDA-CoA
Outputs: S-2MDPDA-CoA + FADH2
Takes place in: mitochondrial matrix
Enzyme or catalyst: ACAD10, acyl-CoA dehydrogenase activity (EC 1.3.99.3)
Where:
  S-2MPDA-CoA = 2-methylpentadecenoyl-CoA
  S-2MDPDA-CoA = 2-methylpentadec-2-enoyl-CoA
PMID: 21237683

Step 9. Cytosolic ACOTs hydrolyse MCFA-CoA, LCFA-CoA
Inputs: MCFA-CoA, LCFA-CoA + H2O
Outputs: H+ + MCFA, LCFA + CoA-SH
Takes place in: cytosol
Enzyme or catalyst: Cytosolic ACOTs, THEM4, fatty acyl-CoA hydrolase activity (EC 3.1.2.20)
Positive regulators: PCTP
Where:
  CoA-SH = coenzyme A(4-)
  Cytosolic ACOTs, THEM4 = any of Acot3(2-421), ACOT11, ACOT12 trimer, ACOT13 tetramer, ACOT7 hexamer
  ACOT12 trimer = complex of 3 ACOT12
  ACOT13 tetramer = complex of 4 ACOT13
  ACOT7 hexamer = complex of 6 ACOT7
PMID: 25002576, 20338778, 20470824, 19170545, 15638818, 23700546, 16934754, 16940157, 11696000, 24732803, 23901139, 22465940, 16423998

Participating genes (sub-pathways included) (37): Acaa2, Acad10, Acad11, Acadl, Acadm, Acads, Acadvl, Acbd6, Acbd7, Acot1, Acot11, Acot12, Acot13, Acot2, Acot3, Acot5, Acot7, Acot9, Acsf2, Dbi, Decr1, Echs1, Eci1, Hadh, Hadha, Hadhb, Mcat, Mcee, Mecr, Mmaa, Mmut, Ndufab1, Pcca, Pccb, Pctp, Them4, Them5

Name of the pathway: Mitochondrial Fatty Acid Beta-Oxidation
Reactome R-MMU-77289; GO: fatty acid beta-oxidation (GO:0006635)

Parent pathway: Fatty acid metabolism
Sub-pathways:
- mitochondrial fatty acid beta-oxidation of saturated fatty acids
- Propionyl-CoA catabolism
- mitochondrial fatty acid beta-oxidation of unsaturated fatty acids

PMID: 7951672, 11826276, 10527676, 1431593